Betaine biosynthesis via choline pathway in Phytopseudomonas daroniae

Class: Amine and polyamine biosynthesis. Proteins placed by automatic annotation (unreviewed entries).

Sub-pathway: betaine from betaine aldehyde
Step 1 of 1: betaine-aldehyde dehydrogenase (EC 1.2.1.8); choline dehydrogenase (EC 1.1.99.1). Genes: betA (DNK06_00675, A0A4Q9QUA6)
  betaine aldehyde + NAD(+) + H2O = glycine betaine + NADH + 2 H(+) [RHEA:15305]
  choline + A = betaine aldehyde + AH2 [RHEA:17433]
Step 1 of 1: betaine-aldehyde dehydrogenase (EC 1.2.1.8). Genes: betB (DNK06_00670, A0A4Q9QRW8)
  betaine aldehyde + NAD(+) + H2O = glycine betaine + NADH + 2 H(+) [RHEA:15305]
  betaine aldehyde + NADP(+) + H2O = glycine betaine + NADPH + 2 H(+) [RHEA:30067]

Not placed at a step:
Other members. Genes: betI (DNK06_00665, A0A4Q9QRW7)
